Protein translocation > peroxisome > PEX19 insertion system > PEX3-recruiting component PEX16
Setaria italica, MapMan bin assignment (PLAZA 5.0)

Identifier: 23.4.2.3
Parent bin: Protein translocation > peroxisome > PEX19 insertion system

Genes assigned to this bin (2):
- Seita.1G106700
- Seita.1G106400
